Pathway: Carbapenem biosynthesis - Lentzea xerophila
KEGG pathway lxr00332
Organism: Lentzea xerophila (Prokaryotes > Bacteria > Actinomycetota > Lentzea)
Derived from the reference map by orthology, which does not show that the pathway is active here.
Only part of this genome's gene assignments is listed here.
Class: Metabolism > Biosynthesis of other secondary metabolites

Reactions
L-Glutamate => L-Glutamyl 5-phosphate. ATP + L-Glutamate <=> ADP + L-Glutamyl 5-phosphate (R00239, EC 2.7.2.11). Catalysed by glutamate 5-kinase: proB (ACRSBM_31445).
